CMP-3-deoxy-D-manno-octulosonate biosynthesis in Vibrio casei

Class: Nucleotide-sugar biosynthesis. Proteins placed by automatic annotation (unreviewed entries).

Sub-pathway: CMP-3-deoxy-D-manno-octulosonate from 3-deoxy-D-manno-octulosonate and CTP
Step 1 of 1: 3-deoxy-manno-octulosonate cytidylyltransferase (EC 2.7.7.38). Genes: kdsB (CIK83_07370, A0A368LPN4)
  3-deoxy-alpha-D-manno-oct-2-ulosonate + CTP = CMP-3-deoxy-beta-D-manno-octulosonate + diphosphate [RHEA:23448]
